Pathway: Sphingolipid metabolism - Ruminococcus sp. SR1/5
KEGG pathway rum00600
Organism: Ruminococcus sp. SR1/5 (Prokaryotes > Bacteria > Clostridia > Ruminococcus)
Genes are placed on KEGG's reference pathway by orthology. The organism may not use every step.
Only part of this genome's gene assignments is listed here.
Class: Metabolism > Lipid metabolism

Reactions
* Digalactosylceramide => Galactosylceramide. Digalactosylceramide + H2O <=> Galactosylceramide + D-Galactose (R04019, EC 3.2.1.22). Catalysed by alpha-galactosidase: CK1_21840; alpha-galactosidase: CK1_15360, CK1_19020, CK1_21870, CK1_38730.
* Lactosylceramide => Glucosylceramide. Lactosylceramide + H2O <=> Glucosylceramide + D-Galactose (R03355, EC 3.2.1.23). Catalysed by beta-galactosidase: CK1_34430.
* Gangliotriaosylceramide-II3 sulfate => Lactosylceramide sulfate. Gangliotriaosylceramide-II3 sulfate + H2O <=> Lactosylceramide sulfate + N-Acetyl-D-galactosamine (R12963, EC 3.2.1.52). Catalysed by hexosaminidase: CK1_08300.
* Globoside => alpha-D-Galactosyl-(1->4)-beta-D-galactosyl-(1->4)-beta-D-glucosyl-(1<->1)-ceramide. alpha-D-Galactosyl-(1->4)-beta-D-galactosyl-(1->4)-beta-D-glucosyl-(1<->1)-ceramide + N-Acetyl-D-galactosamine <=> Globoside + H2O (R04184, EC 3.2.1.52). Catalysed by hexosaminidase: CK1_08300.
* alpha-D-Galactosyl-(1->4)-beta-D-galactosyl-(1->4)-beta-D-glucosyl-(1<->1)-ceramide => Lactosylceramide. alpha-D-Galactosyl-(1->4)-beta-D-galactosyl-(1->4)-beta-D-glucosyl-(1<->1)-ceramide + H2O <=> D-Galactose + Lactosylceramide (R03618, EC 3.2.1.22). Catalysed by alpha-galactosidase: CK1_21840; alpha-galactosidase: CK1_15360, CK1_19020, CK1_21870, CK1_38730.
* N-Acetyl-D-galactosaminyl-(N-acetylneuraminyl)-D-galactosyl-D-glucosylceramide => GM3. N-Acetyl-D-galactosaminyl-(N-acetylneuraminyl)-D-galactosyl-D-glucosylceramide + H2O <=> GM3 + N-Acetyl-D-galactosamine (R04586, EC 3.2.1.52). Catalysed by hexosaminidase: CK1_08300.
* GA2 => Lactosylceramide. GA2 + H2O <=> Lactosylceramide + N-Acetyl-D-galactosamine (R03492, EC 3.2.1.52). Catalysed by hexosaminidase: CK1_08300.
